Predicted complex AARS1-EFHD2-PLS1-PLS3 and others
Organism: Homo sapiens
Complex Portal accession: CPX-14652

Components:
- PLS3 (Plastin-3, UniProt P13797)
- AARS1 (Alanine--tRNA ligase, cytoplasmic, UniProt P49588)
- PLS1 (Plastin-1, UniProt Q14651)
- EFHD2 (EF-hand domain-containing protein D2, UniProt Q96C19)
- TES (Testin, UniProt Q9UGI8)

hu.MAP: huMAP3_07456.1
Evidence: machine learning method evidence used in automatic assertion (ECO:0008004)